# XP+008764065
Organism: Rattus norvegicus (translated from human by orthology)
Identifier: XP_008764065

Regulation collected from pathway and interaction resources:
1. Phosphorylation at Ser178 by Prkd1 [HPRD, KEA, PhosphoSite, REACH, RLIMS-P, SIGNOR, Sparser, phosphoELM; PMID 15623513, 16956611, 15738054, 18767875, 21680539, 28577984, 18509061, 18617643]; Mark2 [PhosphoSite, SIGNOR, Sparser; PMID 16980613, 32818796]; Map3k7 [PhosphoSite, SIGNOR; PMID 16980613]; Prkd2 [SIGNOR; PMID 18692497]; Prkd3 [SIGNOR; PMID 18692497]; Prkag2 [SIGNOR; PMID 21892142]; Prkag1 [SIGNOR; PMID 21892142]; A6JVW1 [SIGNOR; PMID 21892142]; Prkaa1 [SIGNOR; PMID 21892142]; Prkab1 [SIGNOR; PMID 21892142]; A0A0G2JVK3 [SIGNOR; PMID 21892142]; Prkaa2 [SIGNOR; PMID 21892142]; Ppp2cb [SIGNOR; PMID 18339811]; Ppp2ca [SIGNOR; PMID 18339811]; Ppp2cal1 [SIGNOR; PMID 18339811]; Camk1 [PhosphoSite]
2. Phosphorylation at Ser204 by Prkd1 [HPRD, KEA, REACH, RLIMS-P, SIGNOR, Sparser, dbPTM; PMID 15738054, 20068231, 16980613, 17962809]; Ppp2cb [SIGNOR; PMID 18339811]; Ppp2ca [SIGNOR; PMID 18339811]; Ppp2cal1 [SIGNOR; PMID 18339811]; Prkd2 [PhosphoSite]